Mitochondrial fatty acid beta-oxidation in Oceanodroma tethys

Class: Lipid metabolism. Proteins placed by automatic annotation (unreviewed entries).

Member: long-chain-acyl-CoA dehydrogenase (EC 1.3.8.8). Genes: Acadl (HYDTET_R01668, A0A7K9M8S2)
  hexanoyl-CoA + oxidized [electron-transfer flavoprotein] + H(+) = (2E)-hexenoyl-CoA + reduced [electron-transfer flavoprotein] [RHEA:43464]
  oxidized [electron-transfer flavoprotein] + hexadecanoyl-CoA + H(+) = (2E)-hexadecenoyl-CoA + reduced [electron-transfer flavoprotein] [RHEA:43448]
  tetradecanoyl-CoA + oxidized [electron-transfer flavoprotein] + H(+) = (2E)-tetradecenoyl-CoA + reduced [electron-transfer flavoprotein] [RHEA:47316]
  dodecanoyl-CoA + oxidized [electron-transfer flavoprotein] + H(+) = (2E)-dodecenoyl-CoA + reduced [electron-transfer flavoprotein] [RHEA:47296]
  decanoyl-CoA + oxidized [electron-transfer flavoprotein] + H(+) = (2E)-decenoyl-CoA + reduced [electron-transfer flavoprotein] [RHEA:48176]
  octanoyl-CoA + oxidized [electron-transfer flavoprotein] + H(+) = (2E)-octenoyl-CoA + reduced [electron-transfer flavoprotein] [RHEA:48180]
  oxidized [electron-transfer flavoprotein] + (9Z)-octadecenoyl-CoA + H(+) = (2E,9Z)-octadecadienoyl-CoA + reduced [electron-transfer flavoprotein] [RHEA:47300]
  eicosanoyl-CoA + oxidized [electron-transfer flavoprotein] + H(+) = (2E)-eicosenoyl-CoA + reduced [electron-transfer flavoprotein] [RHEA:47236]
  a long-chain 2,3-saturated fatty acyl-CoA + oxidized [electron-transfer flavoprotein] + H(+) = a long-chain (2E)-enoyl-CoA + reduced [electron-transfer flavoprotein] [RHEA:17721]
  octadecanoyl-CoA + oxidized [electron-transfer flavoprotein] + H(+) = (2E)-octadecenoyl-CoA + reduced [electron-transfer flavoprotein] [RHEA:47240]
  docosanoyl-CoA + oxidized [electron-transfer flavoprotein] + H(+) = (2E)-docosenoyl-CoA + reduced [electron-transfer flavoprotein] [RHEA:47228]
  (5Z)-tetradecenoyl-CoA + oxidized [electron-transfer flavoprotein] + H(+) = (2E,5Z)-tetradecadienoyl-CoA + reduced [electron-transfer flavoprotein] [RHEA:47448]
  tetracosanoyl-CoA + oxidized [electron-transfer flavoprotein] + H(+) = (2E)-tetracosenoyl-CoA + reduced [electron-transfer flavoprotein] [RHEA:47232]
